L-methionine biosynthesis via salvage pathway in Aquisalibacillus elongatus

Class: Amino-acid biosynthesis. Proteins placed by automatic annotation (unreviewed entries).

Sub-pathway: S-methyl-5-thio-alpha-D-ribose 1-phosphate from S-methyl-5'-thioadenosine (hydrolase route)
Step 1 of 2: adenosylhomocysteine nucleosidase (EC 3.2.2.9); methylthioadenosine nucleosidase (EC 3.2.2.16). Genes: mtnN (EDC24_0427, A0A3N5BF88)
  S-methyl-5'-thioadenosine + H2O = 5-(methylsulfanyl)-D-ribose + adenine [RHEA:13617]
  5'-deoxyadenosine + H2O = 5-deoxy-D-ribose + adenine [RHEA:29859]
  S-adenosyl-L-homocysteine + H2O = S-(5-deoxy-D-ribos-5-yl)-L-homocysteine + adenine [RHEA:17805]
